Organism: Rattus norvegicus

Receptors in cell-cell communication lists:
- Ptprg: listed by ConnectomeDB2025; inferred from the human pair; PMID 20133774

Ligand: Cntn5
Protein name: Contactin-5